prostaglandin I2 signaling pathway
Heterocephalus glaber, Rat Genome Database Pathway Ontology annotations

Prostaglandin I2 signaling exerts potent vasodilator and anti-thrombic effects. Its actions oppose those of thromboxane A2, the other prostanoid important for the cardiovascular system homeostasis.

Identifier: PW:0001531
Synonyms: prostacyclin signaling pathway
Parent terms: is a prostaglandin signaling pathway
Evidence codes: ISO sequence orthology

Genes annotated directly: ISO from SMPDB (8):
LOC101716905, Adcy2, Myl3, Gng12, Ptgir, Mylk, Gnb1, Prkacb
